Phospholipid metabolism in Paenibacillus terrae

Class: Lipid metabolism. Proteins placed by automatic annotation (unreviewed entries).

Member: acyl phosphate:glycerol-3-phosphate acyltransferase (EC 2.3.1.275). Genes: plsY (QD47_14380, A0A0D7X0J6)
  an acyl phosphate + sn-glycerol 3-phosphate = a 1-acyl-sn-glycero-3-phosphate + phosphate [RHEA:34075]
Member: phosphate acyltransferase (EC 2.3.1.274). Genes: plsX (QD47_04045, A0A0D7XA18)
  a fatty acyl-[ACP] + phosphate = an acyl phosphate + holo-[ACP] [RHEA:42292]
